EMBL GEMs Sporolactobacillus terrae DSM 11697: Cofactor and Prosthetic Group Biosynthesis
Organism: Sporolactobacillus terrae DSM 11697
84 reactions and 86 genes.
The model file names no subsystems; reactions are grouped by the subsystem or pathway that their identifiers have in BiGG, VMH, KEGG or MetaCyc, so a group may be only a fragment of its pathway.

reaction | equation | compartment | EC | gene rule | PMID
ADCS: 4-amino-4-deoxychorismate synthase | Chorismate + L-Glutamine -> 4-amino-4-deoxychorismate + L-Glutamate | cytosol | 2.6.1.85 | - | -
ADCL: 4-aminobenzoate synthase | 4-amino-4-deoxychorismate -> 4-Aminobenzoate + H+ + Pyruvate | cytosol | 4.1.3.38 | WP_028976734.1 | -
DXPS: 1-deoxy-D-xylulose 5-phosphate synthase | Glyceraldehyde 3-phosphate + H+ + Pyruvate -> CO2 + 1-deoxy-D-xylulose 5-phosphate | cytosol | 2.2.1.7 | WP_028976398.1 | -
DXPRIi: 1-deoxy-D-xylulose reductoisomerase | 1-deoxy-D-xylulose 5-phosphate + H+ + NADPH -> 2-C-methyl-D-erythritol 4-phosphate + NADP+ | cytosol | 1.1.1.267 | WP_028977270.1 | -
MEPCT: 2-C-methyl-D-erythritol 4-phosphate cytidylyltransferase | 2-C-methyl-D-erythritol 4-phosphate + CTP + H+ -> 4-(cytidine 5'-diphospho)-2-C-methyl-D-erythritol + Diphosphate | cytosol | 2.7.7.60 | WP_028977315.1 | -
CDPMEK: 4-(cytidine 5'-diphospho)-2-C-methyl-D-erythritol kinase | 4-(cytidine 5'-diphospho)-2-C-methyl-D-erythritol + ATP -> 2-phospho-4-(cytidine 5'-diphospho)-2-C-methyl-D-erythritol + ADP + H+ | cytosol | 2.7.1.148 | WP_028977031.1 | -
MECDPS: 2-C-methyl-D-erythritol 2,4-cyclodiphosphate synthase | 2-phospho-4-(cytidine 5'-diphospho)-2-C-methyl-D-erythritol -> 2-C-methyl-D-erythritol 2,4-cyclodiphosphate + CMP | cytosol | 4.6.1.12 | WP_028977316.1 | -
MECDPDH2: 2C-methyl-D-erythritol 2,4 cyclodiphosphate dehydratase | 2-C-methyl-D-erythritol 2,4-cyclodiphosphate + NADH -> 1-hydroxy-2-methyl-2-(E)-butenyl 4-diphosphate + H2O + NAD+ | cytosol | - | WP_028977246.1 or WP_028977584.1 | -
DMPPS: 1-hydroxy-2-methyl-2-(E)-butenyl 4-diphosphate reductase (dmpp) | H+ + 1-hydroxy-2-methyl-2-(E)-butenyl 4-diphosphate + NADH -> Dimethylallyl diphosphate + H2O + NAD+ | cytosol | 1.17.1.2 | WP_028976306.1 or WP_028977254.1 | -
DMATT: Dimethylallyltranstransferase | Dimethylallyl diphosphate + Isopentenyl diphosphate -> Geranyl diphosphate + Diphosphate | cytosol | 2.5.1.1 | WP_028976401.1 | -
GRTT: Geranyltranstransferase | Geranyl diphosphate + Isopentenyl diphosphate -> Farnesyl diphosphate + Diphosphate | cytosol | 2.5.1.10 | WP_028976401.1 | -
OCTDPS: Octaprenyl pyrophosphate synthase | Farnesyl diphosphate + 5 Isopentenyl diphosphate -> All-trans-Octaprenyl diphosphate + 5 Diphosphate | cytosol | 2.5.1.90 | - | -
DHNAOT4: 1,4-dihydroxy-2-naphthoate octaprenyltransferase | 1,4-Dihydroxy-2-naphthoate + H+ + All-trans-Octaprenyl diphosphate -> 2-Demethylmenaquinol 8 + CO2 + Diphosphate | cytosol | 2.5.1.74 | - | -
IPDDI: Isopentenyl-diphosphate D-isomerase | Isopentenyl diphosphate <-> Dimethylallyl diphosphate | cytosol | 5.3.3.2 | WP_037563176.1 | -
IPDPS: 1-hydroxy-2-methyl-2-(E)-butenyl 4-diphosphate reductase (ipdp) | H+ + 1-hydroxy-2-methyl-2-(E)-butenyl 4-diphosphate + NADH -> H2O + Isopentenyl diphosphate + NAD+ | cytosol | 1.17.1.2 | WP_028976306.1 or WP_028977254.1 | -
DHFS: Dihydrofolate synthase | ATP + Dihydropteroate + L-Glutamate -> ADP + 7,8-Dihydrofolate + H+ + Phosphate | cytosol | 6.3.2.17 | WP_028976677.1 | -
DHFR: Dihydrofolate reductase | 7,8-Dihydrofolate + H+ + NADPH <-> NADP+ + 5,6,7,8-Tetrahydrofolate | cytosol | 1.5.1.3 | WP_028975520.1 | -
GLUTRS: Glutamyl-tRNA synthetase | ATP + L-Glutamate + TRNA (Glu) -> AMP + L-Glutamyl-tRNA(Glu) + Diphosphate | cytosol | 6.1.1.24 | WP_028977317.1 | -
GLUTRR: Glutamyl-tRNA reductase | L-Glutamyl-tRNA(Glu) + H+ + NADPH -> L-Glutamate 1-semialdehyde + NADP+ + TRNA (Glu) | cytosol | 1.2.1.70 | WP_028975970.1 | -
G1SAT: Glutamate-1-semialdehyde aminotransferase | L-Glutamate 1-semialdehyde <-> 5-Amino-4-oxopentanoate | cytosol | 5.4.3.8 | WP_028976671.1 or WP_028977112.1 | -
PPBNGS: Porphobilinogen synthase | 2 5-Amino-4-oxopentanoate -> H+ + 2 H2O + Porphobilinogen | cytosol | 4.2.1.24 | WP_028975973.1 | -
HMBS: Hydroxymethylbilane synthase | H2O + 4 Porphobilinogen -> Hydroxymethylbilane + 4 Ammonium | cytosol | 4.3.1.8 | WP_028975971.1 | -
UPP3S: Uroporphyrinogen-III synthase | Hydroxymethylbilane -> H2O + Uroporphyrinogen III | cytosol | 4.2.1.75 | WP_028975972.1 | -
UPP3MT: Uroporphyrinogen methyltransferase | 2 S-Adenosyl-L-methionine + Uroporphyrinogen III -> 2 S-Adenosyl-L-homocysteine + Dihydrosirohydrochlorin + H+ | cytosol | 2.1.1.107 | WP_028975972.1 | -
SHCHD2: Sirohydrochlorin dehydrogenase (NAD) | Dihydrosirohydrochlorin + NAD+ -> H+ + NADH + Sirohydrochlorin | cytosol | 1.3.1.76 | WP_028975872.1 | -
SHCHF: Sirohydrochlorin ferrochelatase | Fe2+ + Sirohydrochlorin -> 3 H+ + Siroheme | cytosol | 4.99.1.4 | WP_028975872.1 | -
UPPDC1: Uroporphyrinogen decarboxylase (uroporphyrinogen III) | 4 H+ + Uroporphyrinogen III -> 4 CO2 + Coproporphyrinogen III | cytosol | 4.1.1.37 | WP_028975974.1 | -
CPPPGO: Coproporphyrinogen oxidase (O2 required) | Coproporphyrinogen III + 2 H+ + O2 -> 2 CO2 + 2 H2O + Protoporphyrinogen IX | cytosol | 1.3.3.3 | WP_028976761.1 | -
PPPGO: Protoporphyrinogen oxidase (aerobic) | 1.5 O2 + Protoporphyrinogen IX -> 3 H2O + Protoporphyrin | cytosol | 1.3.3.4 | WP_028976939.1 or WP_028977995.1 | -
FCLT: Ferrochelatase | Fe2+ + Protoporphyrin -> 2 H+ + Protoheme | cytosol | 4.99.1.1 | WP_028976055.1 or WP_028977453.1 | -
AMMQT8_2: S-adenosylmethione:2-demethylmenaquinone methyltransferase | 2-Demethylmenaquinone 8 + S-Adenosyl-L-methionine -> S-Adenosyl-L-homocysteine + H+ + Menaquinone 8 | cytosol | - | WP_028978024.1 | -
APRAUR: 5-amino-6-(5-phosphoribosylamino)uracil reductase | 5-Amino-6-(5'-phosphoribosylamino)uracil + H+ + NADPH -> 5-Amino-6-(5'-phosphoribitylamino)uracil + NADP+ | cytosol | 1.1.1.193 | WP_028976552.1 | -
PMDPHT: Pyrimidine phosphatase | 5-Amino-6-(5'-phosphoribitylamino)uracil + H2O -> 4-(1-D-Ribitylamino)-5-aminouracil + Phosphate | cytosol | 3.1.3.- | - | -
RBFSa: Riboflavin synthase | 4-(1-D-Ribitylamino)-5-aminouracil + 3,4-dihydroxy-2-butanone 4-phosphate -> 6,7-Dimethyl-8-(1-D-ribityl)lumazine + 2 H2O + Phosphate | cytosol | 2.5.1.78 | WP_010023751.1 or (WP_010023751.1 and WP_028976553.1) | -
RBFSb: Riboflavin synthase | 2 6,7-Dimethyl-8-(1-D-ribityl)lumazine -> 4-(1-D-Ribitylamino)-5-aminouracil + Riboflavin | cytosol | 2.5.1.9 | WP_010023751.1 or WP_028976553.1 or (WP_010023751.1 and WP_028976553.1) | -
RBFK: Riboflavin kinase | ATP + Riboflavin -> ADP + FMN + H+ | cytosol | 2.7.1.26 | WP_028977659.1 | -
FMNAT: FMN adenylyltransferase | ATP + FMN + H+ -> FAD + Diphosphate | cytosol | 2.7.7.2 | WP_028977659.1 | -
FMNRx: FMN reductase | FMN + H+ + NADH -> Reduced FMN + NAD+ | cytosol | 1.5.1.42 | WP_028977294.1 | -
ASPO6: L-aspartate oxidase | L-Aspartate + O2 -> H+ + Hydrogen peroxide + Iminoaspartate | cytosol | 1.4.3.16 | WP_028975761.1 | -
QULNS: Quinolinate synthase | Dihydroxyacetone phosphate + Iminoaspartate -> 2 H2O + Phosphate + Quinolinate | cytosol | 2.5.1.72 | WP_028975763.1 | -
NNDPR: Nicotinate-nucleotide diphosphorylase (carboxylating) | 2 H+ + 5-Phospho-alpha-D-ribose 1-diphosphate + Quinolinate -> CO2 + Nicotinate D-ribonucleotide + Diphosphate | cytosol | 2.4.2.19 | WP_028975762.1 | -
BTS3r: Biotin synthase | Dethiobiotin + 2 Sulfur <-> Biotin + Hydrogen sulfide | cytosol | 2.8.1.6 | WP_028976593.1 | -
CHRPL: Chorismate pyruvate lyase | Chorismate -> 4-Hydroxybenzoate + Pyruvate | cytosol | 4.1.3.40 | WP_037563023.1 | -
DB4PS: 3,4-Dihydroxy-2-butanone-4-phosphate synthase | D-Ribulose 5-phosphate -> 3,4-dihydroxy-2-butanone 4-phosphate + Formate + H+ | cytosol | 4.1.99.12 | WP_010023752.1 | -
GTPCI: GTP cyclohydrolase I | GTP + H2O -> 2-Amino-4-hydroxy-6-(erythro-1,2,3-trihydroxypropyl)dihydropteridine triphosphate + Formate + H+ | cytosol | 3.5.4.16 | WP_028976312.1 or WP_037563328.1 | -
DNTPPA: Dihydroneopterin triphosphate pyrophosphatase | 2-Amino-4-hydroxy-6-(erythro-1,2,3-trihydroxypropyl)dihydropteridine triphosphate + H2O -> Dihydroneopterin monophosphate + H+ + Diphosphate | cytosol | 3.6.1.67 | WP_028976264.1 or WP_028976293.1 or WP_028976386.1 or WP_028976909.1 or WP_028977192.1 or WP_028977560.1 | -
DNMPPA: Dihydroneopterin monophosphate dephosphorylase | Dihydroneopterin monophosphate + H2O -> Dihydroneopterin + Phosphate | cytosol | 3.6.1.- | WP_028976264.1 or WP_028976293.1 or WP_028976909.1 or WP_028976926.1 | -
GTPDPK: GTP diphosphokinase | ATP + GTP -> AMP + Guanosine 3'-diphosphate 5'-triphosphate + H+ | cytosol | 2.7.6.5 | WP_028976092.1 or WP_028976709.1 | -
GDPTPDP: Guanosine 3'-diphosphate 5'-triphosphate 3'-diphosphatase | Guanosine 3'-diphosphate 5'-triphosphate + H2O -> GTP + Diphosphate | cytosol | 3.1.7.2 | - | -
HETZK: Hydroxyethylthiazole kinase | 4-Methyl-5-(2-hydroxyethyl)-thiazole + ATP -> 4-Methyl-5-(2-phosphoethyl)-thiazole + ADP + H+ | cytosol | 2.7.1.50 | WP_028976499.1 | -
TMPPP: Thiamine-phosphate diphosphorylase | 2-Methyl-4-amino-5-hydroxymethylpyrimidine diphosphate + 4-Methyl-5-(2-phosphoethyl)-thiazole + H+ -> Diphosphate + Thiamin monophosphate | cytosol | 2.5.1.3 | WP_028976497.1 | -
TMPK: Thiamine-phosphate kinase | ATP + Thiamin monophosphate -> ADP + Thiamine diphosphate | cytosol | 2.7.4.16 | - | -
HMPK1: Hydroxymethylpyrimidine kinase (ATP) | 4-Amino-5-hydroxymethyl-2-methylpyrimidine + ATP -> 4-Amino-2-methyl-5-phosphomethylpyrimidine + ADP + H+ | cytosol | 2.7.1.49 | WP_028976189.1 or WP_028976498.1 | -
PMPK: Phosphomethylpyrimidine kinase | 4-Amino-2-methyl-5-phosphomethylpyrimidine + ATP -> 2-Methyl-4-amino-5-hydroxymethylpyrimidine diphosphate + ADP | cytosol | 2.7.4.7 | WP_028976189.1 or WP_028976498.1 | -
2MAHMP: 2-Methyl-4-amino-5-hydroxymethylpyrimidine diphosphatase | 2-Methyl-4-amino-5-hydroxymethylpyrimidine diphosphate + H2O -> 4-Amino-2-methyl-5-phosphomethylpyrimidine + H+ + Phosphate | cytosol | - | WP_028975912.1 or WP_028977840.1 | -
ICHORS: Isochorismate synthase | Chorismate <-> Isochorismate | cytosol | 5.4.4.2 | WP_051577709.1 | -
MOHMT: 3-methyl-2-oxobutanoate hydroxymethyltransferase | 3-Methyl-2-oxobutanoate + H2O + 5,10-Methylenetetrahydrofolate -> 2-Dehydropantoate + 5,6,7,8-Tetrahydrofolate | cytosol | 2.1.2.11 | - | -
DPR: 2-dehydropantoate 2-reductase | 2-Dehydropantoate + H+ + NADPH -> NADP+ + (R)-Pantoate | cytosol | 1.1.1.169 | WP_028975860.1 or WP_028976658.1 or WP_028977119.1 or WP_028978055.1 | -
PANTS: Pantothenate synthase | Beta-Alanine + ATP + (R)-Pantoate -> AMP + H+ + (R)-Pantothenate + Diphosphate | cytosol | 6.3.2.1 | - | -
PNTK: Pantothenate kinase | ATP + (R)-Pantothenate -> D-4'-Phosphopantothenate + ADP + H+ | cytosol | 2.7.1.33 | WP_028975999.1 or WP_028977200.1 | -
PPNCL2: Phosphopantothenate-cysteine ligase | D-4'-Phosphopantothenate + CTP + L-Cysteine -> N-((R)-4-Phosphopantothenoyl)-L-cysteine + CMP + H+ + Diphosphate | cytosol | 6.3.2.5 | WP_028977913.1 | -
PPCDC: Phosphopantothenoylcysteine decarboxylase | N-((R)-4-Phosphopantothenoyl)-L-cysteine + H+ -> CO2 + Pantetheine 4'-phosphate | cytosol | 4.1.1.36 | WP_028977913.1 | -
PTPATi: Pantetheine-phosphate adenylyltransferase | ATP + H+ + Pantetheine 4'-phosphate -> Dephospho-CoA + Diphosphate | cytosol | 2.7.7.3 | WP_028977863.1 | -
DPCOAK: Dephospho-CoA kinase | ATP + Dephospho-CoA -> ADP + CoA + H+ | cytosol | 2.7.1.24 | WP_028976815.1 | -
NADDP: NAD diphosphatase | H2O + NAD+ -> AMP + 2 H+ + NMN | cytosol | 3.6.1.9 | WP_010025122.1 | -
NMNAT: Nicotinamide-nucleotide adenylyltransferase | ATP + H+ + NMN -> NAD+ + Diphosphate | cytosol | 2.7.7.18 | WP_028976749.1 | -
NADK: NAD kinase | ATP + NAD+ -> ADP + H+ + NADP+ | cytosol | 2.7.1.23 | WP_051575302.1 | -
NADS1: NAD synthase (nh3) | ATP + Deamino-NAD+ + Ammonium -> AMP + H+ + NAD+ + Diphosphate | cytosol | 6.3.1.5 | WP_028975531.1 or WP_028976584.1 | -
NNAM: Nicotinamidase | H2O + Nicotinamide -> Nicotinate + Ammonium | cytosol | 3.5.1.19 | WP_028976267.1 or WP_028976949.1 or WP_028977171.1 or WP_081791753.1 | -
OCTNLL: Octanoate non-lipoylated apo domain ligase | ATP + H+ + Octanoate (n-C8:0) -> AMP + Octanoate (protein bound) + Diphosphate | cytosol | - | WP_028976059.1 | -
LIPOS: Lipoate synthase | [4Fe-4S] iron-sulfur cluster + 2 S-Adenosyl-L-methionine + H+ + NAD+ + Octanoate (protein bound) -> [2Fe-2S] iron-sulfur cluster + 2 5'-Deoxyadenosine + 2 Fe2+ + Lipoate (protein bound) + 2 L-Methionine + NADH | cytosol | - | WP_028976009.1 | -
BTS5: Biotin synthase | [2Fe-2S] iron-sulfur cluster + S-Adenosyl-L-methionine + Dethiobiotin -> [2Fe-1S] desulfurated iron-sulfur cluster + Biotin + 5'-Deoxyadenosine + H+ + L-Methionine | cytosol | - | - | -
I2FE2SR: ISC [2Fe-2S] regeneration | [2Fe-1S] desulfurated iron-sulfur cluster + IscS with bound sulfur + IscU scaffold protein -> 4 H+ + IscS sulfur acceptor protein + IscU with bound [2Fe-2S] cluster | cytosol | - | WP_010025357.1 and WP_028976725.1 | -
ICYSDS: ISC Cysteine desulfuration | L-Cysteine + IscS sulfur acceptor protein -> L-Alanine + IscS with bound sulfur | cytosol | - | WP_028976360.1 or WP_028976725.1 | -
I2FE2SS2: ISC [2Fe-2S] Synthesis II | FADH2 + 2 Fe2+ + 2 IscS with bound sulfur + IscU with bound [2Fe-2S] cluster -> FAD + 6 H+ + 2 IscS sulfur acceptor protein + IscU with two bound [2Fe-2S] clusters | cytosol | - | WP_010025357.1 and WP_028976725.1 | -
I4FE4SR: ISC [4Fe-4S] Reduction | FADH2 + 2 H+ + IscU with two bound [2Fe-2S] clusters -> FAD + IscU with bound [4Fe-4S] cluster | cytosol | - | WP_010025357.1 and WP_028976725.1 | -
I4FE4ST: ISC [4Fe-4S] Transfer | 4 H+ + IscU with bound [4Fe-4S] cluster -> [4Fe-4S] iron-sulfur cluster + IscU scaffold protein | cytosol | - | WP_010025357.1 and WP_028976725.1 | -
I2FE2ST: ISC [2Fe-2S] Transfer | 4 H+ + IscU with bound [2Fe-2S] cluster -> [2Fe-2S] iron-sulfur cluster + IscU scaffold protein | cytosol | - | WP_010025357.1 and WP_028976725.1 | -
5DOAN: 5'-deoxyadenosine nuclosidase | 5'-Deoxyadenosine + H2O -> 5'-deoxyribose + Adenine | cytosol | - | WP_028976740.1 | -
SUCBZS: O-succinylbenzoate-CoA synthase | 2-Succinyl-6-hydroxy-2,4-cyclohexadiene-1-carboxylate -> H2O + O-Succinylbenzoate | cytosol | 4.2.1.113 | WP_028975540.1 | -
SUCBZL: O-succinylbenzoate-CoA ligase | ATP + CoA + O-Succinylbenzoate -> AMP + Diphosphate + O-Succinylbenzoyl-CoA | cytosol | 6.2.1.26 | WP_081791717.1 | -
NPHS: Naphthoate synthase | O-Succinylbenzoyl-CoA -> CoA + 1,4-Dihydroxy-2-naphthoate | cytosol | 4.1.3.36 | WP_028976169.1 | -
ALATA_D2: D-alanine transaminase | D-Alanine + Pyridoxal 5'-phosphate -> Pyridoxamine 5'-phosphate + Pyruvate | cytosol | - | - | -
PYAM5PO: Pyridoxamine 5'-phosphate oxidase | H2O + O2 + Pyridoxamine 5'-phosphate -> Hydrogen peroxide + Ammonium + Pyridoxal 5'-phosphate | cytosol | 1.4.3.5 | WP_028975635.1 | -